Organism: Amphilophus citrinellus. Proteins placed by automatic annotation (unreviewed entries).

Member: hyaluronan synthase (EC 2.4.1.212). Genes: ENSACIG00000014250.1 (A0A3Q0S5Y4)
  [hyaluronan](n) + UDP-N-acetyl-alpha-D-glucosamine = N-acetyl-beta-D-glucosaminyl-(1->4)-[hyaluronan](n) + UDP + H(+) [RHEA:20465]
  N-acetyl-beta-D-glucosaminyl-(1->4)-[hyaluronan](n) + UDP-alpha-D-glucuronate = [hyaluronan](n+1) + UDP + H(+) [RHEA:12528]

Pathway: hyaluronan biosynthesis (glycan biosynthesis) in Amphilophus citrinellus.
